Organism: Cellulomonas composti. Proteins placed by automatic annotation (unreviewed entries).

Member: aconitate hydratase (EC 4.2.1.3). Genes: CCO02nite_04260 (A0A511J708)
  citrate = D-threo-isocitrate [RHEA:10336]
Member: 3-isopropylmalate dehydratase (EC 4.2.1.33). Genes: leuC (CCO02nite_17800, A0A511JAV7)
  (2R,3S)-3-isopropylmalate = (2S)-2-isopropylmalate [RHEA:32287]

Pathway: propanoate degradation (organic acid metabolism) in Cellulomonas composti.
